Molybdopterin biosynthesis in Mesorhizobium waimense

Class: Cofactor biosynthesis. Proteins placed by automatic annotation (unreviewed entries).

Member: molybdopterin synthase (EC 2.8.1.12). Genes: D3227_23575 (A0A3A5KER7)
  2 [molybdopterin-synthase sulfur-carrier protein]-C-terminal-Gly-aminoethanethioate + cyclic pyranopterin phosphate + H2O = molybdopterin + 2 [molybdopterin-synthase sulfur-carrier protein]-C-terminal Gly-Gly + 2 H(+) [RHEA:26333]
Member: molybdopterin molybdotransferase (EC 2.10.1.1). Genes: D3227_20950 (A0A3A5KKF1)
  adenylyl-molybdopterin + molybdate = Mo-molybdopterin + AMP + H(+) [RHEA:35047]
Member: GTP 3',8-cyclase (EC 4.1.99.22). Genes: moaA (D3227_21115, A0A3A5KNY9)
  GTP + AH2 + S-adenosyl-L-methionine = (8S)-3',8-cyclo-7,8-dihydroguanosine 5'-triphosphate + 5'-deoxyadenosine + L-methionine + A + H(+) [RHEA:49576]
Member: cyclic pyranopterin monophosphate synthase (EC 4.6.1.17). Genes: moaC (D3227_20955, A0A3A5KSJ9)
  (8S)-3',8-cyclo-7,8-dihydroguanosine 5'-triphosphate = cyclic pyranopterin phosphate + diphosphate [RHEA:49580]
Other members. Genes: moaB (D3227_11450, A0A3A5KWP6)
